Hexose metabolism in Solanum lycopersicum

Class: Carbohydrate metabolism. Proteins placed by automatic annotation (unreviewed entries).

Member: aldose 1-epimerase (EC 5.1.3.3). Genes: LOC101249166 (A0A3Q7FPQ1), LOC101253766 (A0A3Q7FUJ4)
  alpha-D-glucose = beta-D-glucose [RHEA:10264]
Member: hexokinase (EC 2.7.1.1). Genes: HXK3 (Q4PS97), Solyc12g008510.2 (A0A3Q7JRT5)
  a D-hexose + ATP = a D-hexose 6-phosphate + ADP + H(+) [RHEA:22740]
  D-fructose + ATP = D-fructose 6-phosphate + ADP + H(+) [RHEA:16125]
Other members. Genes: HXK4 (Q4PS96), hxk1 (Q8H0Q2), Hxk2 (Q9FR27), LOC101249034 (A0A3Q7FYU5), LOC101256649 (A0A3Q7IYI2)
